Pathway: Valine, leucine and isoleucine degradation - Sphingomonas lindongxini LY29
KEGG pathway slid00280
Organism: Sphingomonas lindongxini LY29 (Prokaryotes > Bacteria > Alphaproteobacteria > Sphingomonadales)
Derived from the reference map by orthology, which does not show that the pathway is active here.
Only part of this genome's gene assignments is listed here.
Class: Metabolism > Amino acid metabolism

Reactions
* Enzyme N6-(dihydrolipoyl)lysine => Enzyme N6-(lipoyl)lysine. Enzyme N6-(dihydrolipoyl)lysine + NAD+ <=> Enzyme N6-(lipoyl)lysine + NADH + H+ (R07618, EC 1.8.1.4). Catalysed by dihydrolipoyl dehydrogenase: lpdA (SH584_10350), lpdA (SH584_10475).
* (S)-3-Hydroxyisobutyrate <=> (S)-Methylmalonate semialdehyde. (S)-3-Hydroxyisobutyrate + NAD+ <=> (S)-Methylmalonate semialdehyde + NADH + H+ (R05066, EC 1.1.1.31). Catalysed by 3-hydroxyisobutyrate dehydrogenase: mmsB (SH584_04420).
